Organism: Rhodococcoides fascians. Proteins placed by automatic annotation (unreviewed entries).

Member: beta-ketoacyl-[acyl-carrier-protein] synthase III (EC 2.3.1.180). Genes: fabH (A3Q41_01504, A0A143QIR4)
  malonyl-[ACP] + acetyl-CoA + H(+) = 3-oxobutanoyl-[ACP] + CO2 + CoA [RHEA:12080]
Other members. Genes: acpM (A3Q41_04408, A0A143QR82)

Pathway: fatty acid biosynthesis (lipid metabolism) in Rhodococcoides fascians.
